DTDP-L-rhamnose biosynthesis in Sandaracinobacteroides saxicola

Class: Carbohydrate biosynthesis. Proteins placed by automatic annotation (unreviewed entries).

Member: dTDP-4-dehydrorhamnose 3,5-epimerase (EC 5.1.3.13). Genes: rfbC (H3309_11950, A0A7G5IFD4)
  dTDP-4-dehydro-6-deoxy-alpha-D-glucose = dTDP-4-dehydro-beta-L-rhamnose [RHEA:16969]
Member: dTDP-4-dehydrorhamnose reductase (EC 1.1.1.133). Genes: rfbD (H3309_11955, A0A7G5IFD5)
  dTDP-beta-L-rhamnose + NADP(+) = dTDP-4-dehydro-beta-L-rhamnose + NADPH + H(+) [RHEA:21796]
